A KEGG organism pathway
Organism: Arsenophonus endosymbiont of Aphis craccivora (Prokaryotes > Bacteria > Enterobacteria > Arsenophonus)
The steps and any description are KEGG's general ones. This genome's genes are matched to them by orthology.

## Genes
  E3U36_00435: D-alanine--D-alanine ligase [K01921; EC 6.3.2.4]
  alr (E3U36_05805): alanine racemase [K01775; EC 5.1.1.1]
  murF (E3U36_00405): UDP-N-acetylmuramoyl-tripeptide--D-alanyl-D-alanine ligase [K01929; EC 6.3.2.10]
  mraY (E3U36_00410): phospho-N-acetylmuramoyl-pentapeptide-transferase [K01000; EC 2.7.8.13]
  murG (E3U36_00425): undecaprenyldiphospho-muramoylpentapeptide beta-N-acetylglucosaminyltransferase [K02563; EC 2.4.1.227]

This pathway is Vancomycin resistance - Arsenophonus endosymbiont of Aphis craccivora.
KEGG pathway aed01502
Class: Human Diseases > Drug resistance: antimicrobial
